Malonyl-CoA biosynthesis in Streptococcus gordonii str. Challis substr. CH1

Class: Lipid metabolism. Proteins placed by automatic annotation (unreviewed entries).

Sub-pathway: malonyl-CoA from acetyl-CoA
Step 1 of 1: biotin carboxylase (EC 6.3.4.14). Genes: accC (SGO_1689, A8AYV6)
  N(6)-biotinyl-L-lysyl-[protein] + hydrogencarbonate + ATP = N(6)-carboxybiotinyl-L-lysyl-[protein] + ADP + phosphate + H(+) [RHEA:13501]
Step 1 of 1: acetyl-CoA carboxytransferase (EC 2.1.3.15). Genes: accD (SGO_1688, A8AYV5)
  N(6)-carboxybiotinyl-L-lysyl-[protein] + acetyl-CoA = N(6)-biotinyl-L-lysyl-[protein] + malonyl-CoA [RHEA:54728]
